Pathway: nebivolol pharmacodynamics pathway
Species: Chinchilla lanigera
Database: Rat Genome Database Pathway Ontology annotations
Description: The pathway of nebivolol-target interaction and of the biochemical or physiological responses to drug. The drug is a selective antagonist of beta adrenergic type 1 receptor. Genetic variations can cause differences in the response of the organism to the drug.
Identifier: PW:0001912
Parent terms: is a nebivolol drug pathway
Evidence codes: ISO sequence orthology

Genes annotated directly: ISO from SMPDB (57):
- Abcc8 (ATP binding cassette subfamily C member 8)
- Abcc9 (ATP binding cassette subfamily C member 9)
- Adrb1 (adrenoceptor beta 1)
- Agtr1 (angiotensin II receptor type 1)
- Atp1a1 (ATPase Na+/K+ transporting subunit alpha 1)
- Atp1a2 (ATPase Na+/K+ transporting subunit alpha 2)
- Atp1a3 (ATPase Na+/K+ transporting subunit alpha 3)
- Atp1b1 (ATPase Na+/K+ transporting subunit beta 1)
- Atp1b2 (ATPase Na+/K+ transporting subunit beta 2)
- Atp1b3 (ATPase Na+/K+ transporting subunit beta 3)
- Atp1b4 (ATPase Na+/K+ transporting family member beta 4)
- Atp2a2 (ATPase sarcoplasmic/endoplasmic reticulum Ca2+ transporting 2)
- Cacna1c (calcium voltage-gated channel subunit alpha1 C)
- Cacna1g (calcium voltage-gated channel subunit alpha1 G)
- Cacna1h (calcium voltage-gated channel subunit alpha1 H)
- Cacna2d2 (calcium voltage-gated channel auxiliary subunit alpha2delta 2)
- Cacnb1 (calcium voltage-gated channel auxiliary subunit beta 1)
- Calm1 (calmodulin 1)
- Chrm2 (cholinergic receptor muscarinic 2)
- Dlg1 (discs large MAGUK scaffold protein 1)
- Fxyd2 (FXYD domain containing ion transport regulator 2)
- Hcn4 (hyperpolarization activated cyclic nucleotide gated potassium channel 4)
- Kcna5 (potassium voltage-gated channel subfamily A member 5)
- Kcnd3 (potassium voltage-gated channel subfamily D member 3)
- Kcne1 (potassium voltage-gated channel subfamily E regulatory subunit 1)
- Kcne2 (potassium voltage-gated channel subfamily E regulatory subunit 2)
- Kcnh2 (potassium voltage-gated channel subfamily H member 2)
- Kcnip2 (potassium voltage-gated channel interacting protein 2)
- Kcnj11 (potassium inwardly rectifying channel subfamily J member 11)
- Kcnj2 (potassium inwardly rectifying channel subfamily J member 2)
- Kcnj3 (potassium inwardly rectifying channel subfamily J member 3)
- Kcnj4 (potassium inwardly rectifying channel subfamily J member 4)
- Kcnj5 (potassium inwardly rectifying channel subfamily J member 5)
- Kcnj8 (potassium inwardly rectifying channel subfamily J member 8)
- Kcnk1 (potassium two pore domain channel subfamily K member 1)
- Kcnq1 (potassium voltage-gated channel subfamily Q member 1)
- Mylk (myosin light chain kinase)
- Plcb1 (phospholipase C beta 1)
- Pln (phospholamban)
- Prkaca (protein kinase cAMP-activated catalytic subunit alpha)
- Prkar1a (protein kinase cAMP-dependent type I regulatory subunit alpha)
- Ryr2 (ryanodine receptor 2)
- Scn5a (sodium voltage-gated channel alpha subunit 5)
- Slc8a1 (solute carrier family 8 member A1)
- Snta1 (syntrophin alpha 1)
- Sntb1 (syntrophin beta 1)
- Sntb2 (syntrophin beta 2)
- Tnnc1 (troponin C1, slow skeletal and cardiac type)
- Tnnc2 (troponin C2, fast skeletal type)
- Tnni1 (troponin I1, slow skeletal type)
- Tnni2 (troponin I2, fast skeletal type)
- Tnni3 (troponin I3, cardiac type)
- Tnnt1 (troponin T1, slow skeletal type)
- Tnnt2 (troponin T2, cardiac type)
- Tnnt3 (troponin T3, fast skeletal type)
- Tpm1 (tropomyosin 1)
- Tpm2 (tropomyosin 2)
